A KEGG organism pathway
Organism: Verrucomicrobia bacterium S94 (Prokaryotes > Bacteria > Verrucomicrobiota > unclassified Verrucomicrobia)
Derived from the reference map by orthology, which does not show that the pathway is active here.

Reaction sequence 1:
1) Phosphoenolpyruvate + CO2 => Oxaloacetate. Orthophosphate + Oxaloacetate <=> H2O + Phosphoenolpyruvate + CO2 (R00345, EC 4.1.1.31). Catalysed by phosphoenolpyruvate carboxylase: EGM51_02475.
2) Oxaloacetate => (S)-Malate. (S)-Malate + NAD+ <=> Oxaloacetate + NADH + H+ (R00342, EC 1.1.1.37). Catalysed by malate dehydrogenase: mdh (EGM51_14380).

Reaction sequence 2 (genes listed for only part of it):
1) CO2 + D-Ribulose 1,5-bisphosphate => 3-Phospho-D-glycerate. Reaction R00024. No gene is listed for this step.
2) 3-Phospho-D-glycerate => 3-Phospho-D-glyceroyl phosphate. ATP + 3-Phospho-D-glycerate <=> ADP + 3-Phospho-D-glyceroyl phosphate (R01512, EC 2.7.2.3). Catalysed by phosphoglycerate kinase: EGM51_09000.
3) 3-Phospho-D-glyceroyl phosphate => D-Glyceraldehyde 3-phosphate. D-Glyceraldehyde 3-phosphate + Orthophosphate + NAD+ <=> 3-Phospho-D-glyceroyl phosphate + NADH + H+ (R01061, EC 1.2.1.12). Catalysed by glyceraldehyde 3-phosphate dehydrogenase (phosphorylating): gap (EGM51_09020).
4) D-Glyceraldehyde 3-phosphate <=> Glycerone phosphate (R01015, EC 5.3.1.1). Catalysed by triosephosphate isomerase (TIM): EGM51_07565.
5) D-Glyceraldehyde 3-phosphate + Glycerone phosphate => D-Fructose 1,6-bisphosphate. D-Fructose 1,6-bisphosphate <=> Glycerone phosphate + D-Glyceraldehyde 3-phosphate (R01068, EC 4.1.2.13). Catalysed by fructose-bisphosphate aldolase, class II: EGM51_06160, fbaA (EGM51_17680).
6) D-Fructose 1,6-bisphosphate => D-Fructose 6-phosphate. Reaction R00762. No gene is listed for this step.
7) D-Fructose 6-phosphate + D-Glyceraldehyde 3-phosphate <=> D-Erythrose 4-phosphate + D-Xylulose 5-phosphate (R01067, EC 2.2.1.1). Catalysed by transketolase: tkt (EGM51_07850).
8) D-Erythrose 4-phosphate + Glycerone phosphate => Sedoheptulose 1,7-bisphosphate. Sedoheptulose 1,7-bisphosphate <=> Glycerone phosphate + D-Erythrose 4-phosphate (R01829, EC 4.1.2.13). Catalysed by fructose-bisphosphate aldolase, class II: EGM51_06160, fbaA.
9) From the product of step 7: D-Erythrose 4-phosphate + D-Fructose 6-phosphate => Sedoheptulose 7-phosphate + D-Glyceraldehyde 3-phosphate. Reaction R08575. No gene is listed for this step.
10) From the product of step 8: Sedoheptulose 1,7-bisphosphate => Sedoheptulose 7-phosphate. Reaction R01845. No gene is listed for this step.
11) Sedoheptulose 7-phosphate + D-Glyceraldehyde 3-phosphate <=> D-Ribose 5-phosphate + D-Xylulose 5-phosphate (R01641, EC 2.2.1.1). Catalysed by transketolase: tkt.
12) D-Ribose 5-phosphate => D-Ribulose 5-phosphate. Reaction R01056. No gene is listed for this step.
13) From the product of step 11: D-Xylulose 5-phosphate => D-Ribulose 5-phosphate. D-Ribulose 5-phosphate <=> D-Xylulose 5-phosphate (R01529, EC 5.1.3.1). Catalysed by ribulose-phosphate 3-epimerase: rpe (EGM51_17065).
14) D-Ribulose 5-phosphate => D-Ribulose 1,5-bisphosphate. Reaction R01523. No gene is listed for this step.

Compounds on the reference map, across all species:
H2O; CO2; Pyruvate; Oxaloacetate; L-Alanine; L-Aspartate; Phosphoenolpyruvate; D-Fructose 6-phosphate; Glycerone phosphate; D-Ribose 5-phosphate; D-Glyceraldehyde 3-phosphate; (S)-Malate; 3-Phospho-D-glycerate; D-Ribulose 5-phosphate; D-Xylulose 5-phosphate; 3-Phospho-D-glyceroyl phosphate; D-Erythrose 4-phosphate; D-Fructose 1,6-bisphosphate; Sedoheptulose 1,7-bisphosphate; D-Ribulose 1,5-bisphosphate; Sedoheptulose 7-phosphate

Name of this pathway: Carbon fixation in photosynthetic organisms - Verrucomicrobia bacterium S94
KEGG pathway vbs00710
Class: Metabolism > Energy metabolism

Modules complete in this genome:
  CAM (Crassulacean acid metabolism), dark (M00168)

Related pathways:
  Glycolysis / Gluconeogenesis; Phenylalanine, tyrosine and tryptophan biosynthesis; Glyoxylate and dicarboxylate metabolism; Other carbon fixation pathways
